A KEGG organism pathway
Organism: Tistrella mobilis (Prokaryotes > Bacteria > Alphaproteobacteria > Tistrella)
Projected from a reference pathway through KEGG orthologs, so not all of it need apply to this organism.

Genes:
- TMO_0894: 5-formyltetrahydrofolate cyclo-ligase [K01934; EC 6.3.3.2]
- glyA (TMO_1825): serine hydroxymethyltransferase [K00600; EC 2.1.2.1]
- TMO_3320: Glycine hydroxymethyltransferase [K00600; EC 2.1.2.1]
- glyA (TMO_c0280): glycine hydroxymethyltransferase [K00600; EC 2.1.2.1]
- metH (TMO_0826): 5-methyltetrahydrofolate--homocysteine methyltransferase [K00548; EC 2.1.1.13]

This pathway is Folate transport and metabolism - Tistrella mobilis.
KEGG pathway tmo04981
Class: Organismal Systems > Digestive system
